Organism: Oryza sativa Kitaake
Source: MapMan bin assignment (PLAZA 5.0)

Genes assigned to this bin (1):
- OsKitaake09g178200

MapMan bin: DNA damage response > base excision repair (BER) > apurinic/apyrimidinic (AP) endonuclease activities > AP-endonuclease (APE2)
Identifier: 14.5.10.2
Parent bin: DNA damage response > base excision repair (BER) > apurinic/apyrimidinic (AP) endonuclease activities
